# Biosynthesis of various plant secondary metabolites - Sphingomonas paludis CJ99
KEGG pathway spaf00999
Organism: Sphingomonas paludis CJ99 (Prokaryotes > Bacteria > Alphaproteobacteria > Sphingomonadales)
Derived from the reference map by orthology, which does not show that the pathway is active here.
Only part of this genome's gene assignments is listed here.
Class: Metabolism > Biosynthesis of other secondary metabolites

Reactions:
- L-Methionine => S-Adenosyl-L-methionine. Orthophosphate + Diphosphate + S-Adenosyl-L-methionine <=> ATP + L-Methionine + H2O (R00177, EC 2.5.1.6). Catalysed by S-adenosylmethionine synthetase: metK (ACPVPU_12850).
